MapMan bin: Cell cycle organisation > mitosis and meiosis > sister chromatid separation > spindle assembly checkpoint machinery > checkpoint protein (MAD1)
Species: Populus trichocarpa
Database: MapMan bin assignment (PLAZA 5.0)
Identifier: 13.3.4.5.3
Parent bin: Cell cycle organisation > mitosis and meiosis > sister chromatid separation > spindle assembly checkpoint machinery

Genes assigned to this bin (2):
- LOC7461537 (mitotic spindle checkpoint protein MAD1)
- LOC18098366 (mitotic spindle checkpoint protein MAD1)
